A KEGG organism pathway
Organism: Aquibium oceanicum (Prokaryotes > Bacteria > Alphaproteobacteria > Aquibium)
Projected from a reference pathway through KEGG orthologs, so not all of it need apply to this organism.

Reaction sequence 1 (genes listed for only part of it)
1. L-Glutamate => 4-Aminobutanoate. Reaction R00261. No gene is listed for this step.
2. 4-Aminobutanoate <=> Succinate semialdehyde. 4-Aminobutanoate + Pyruvate <=> Succinate semialdehyde + L-Alanine (R10178, EC 2.6.1.96). Catalysed by 4-aminobutyrate---pyruvate transaminase: BSQ44_07585, BSQ44_21920.
3. Succinate semialdehyde => Succinate. Succinate semialdehyde + NAD+ + H2O <=> Succinate + NADH + H+ (R00713, EC 1.2.1.16). Catalysed by succinate-semialdehyde dehydrogenase / glutarate-semialdehyde dehydrogenase: BSQ44_08105, BSQ44_09530, gabD (BSQ44_12900), BSQ44_19955, BSQ44_21915. Alternatively: Succinate semialdehyde + NADP+ + H2O <=> Succinate + NADPH + H+ (R00714, EC 1.2.1.16, 1.2.1.79). Catalysed by succinate-semialdehyde dehydrogenase / glutarate-semialdehyde dehydrogenase: BSQ44_08105, BSQ44_09530, gabD, BSQ44_19955, BSQ44_21915.

Reaction sequence 2 (genes listed for only part of it)
1. Acetyl-CoA <=> Acetoacetyl-CoA. 2 Acetyl-CoA <=> CoA + Acetoacetyl-CoA (R00238, EC 2.3.1.9). Catalysed by acetyl-CoA C-acetyltransferase: BSQ44_08950, BSQ44_20350, BSQ44_21890, BSQ44_25095.
2. Acetoacetyl-CoA + Acetyl-CoA => (S)-3-Hydroxy-3-methylglutaryl-CoA. Reaction R01978. No gene is listed for this step.
3. (S)-3-Hydroxy-3-methylglutaryl-CoA => Acetoacetate + Acetyl-CoA. (S)-3-Hydroxy-3-methylglutaryl-CoA <=> Acetyl-CoA + Acetoacetate (R01360, EC 4.1.3.4). Catalysed by hydroxymethylglutaryl-CoA lyase: BSQ44_21935.
4. Acetoacetate <=> (R)-3-Hydroxybutanoate. (R)-3-Hydroxybutanoate + NAD+ <=> Acetoacetate + NADH + H+ (R01361, EC 1.1.1.30). Catalysed by 3-hydroxybutyrate dehydrogenase: BSQ44_25020.
5. From the product of step 3: Acetoacetate => Acetone. Reaction R01366. No gene is listed for this step.

Further reactions
Acetoacetate => Acetoacetyl-CoA. ATP + Acetoacetate + CoA <=> AMP + Diphosphate + Acetoacetyl-CoA (R01357, EC 6.2.1.16). Catalysed by acetoacetyl-CoA synthetase: BSQ44_17680, BSQ44_19395.
Succinate <=> Fumarate. Quinone + Succinate <=> Hydroquinone + Fumarate (R02164, EC 1.3.5.1). Catalysed by succinate dehydrogenase flavoprotein subunit: BSQ44_00705; succinate dehydrogenase iron-sulfur subunit: BSQ44_00710; succinate dehydrogenase cytochrome b subunit: BSQ44_00695; succinate dehydrogenase membrane anchor subunit: BSQ44_00700.
Pyruvate => (S)-2-Acetolactate. (S)-2-Acetolactate + CO2 <=> 2 Pyruvate (R00226, EC 2.2.1.6). Catalysed by acetolactate synthase I/II/III large subunit: BSQ44_06040, BSQ44_13555, BSQ44_15910, BSQ44_16680, BSQ44_18485, BSQ44_21880, BSQ44_24650; acetolactate synthase I/III small subunit: BSQ44_13565.
Crotonoyl-CoA <=> (S)-3-Hydroxybutanoyl-CoA. (S)-3-Hydroxybutanoyl-CoA <=> Crotonoyl-CoA + H2O (R03026, EC 4.2.1.17). Catalysed by enoyl-CoA hydratase: BSQ44_03705; 3-hydroxyacyl-CoA dehydrogenase / enoyl-CoA hydratase / 3-hydroxybutyryl-CoA epimerase: BSQ44_20340.
(S)-3-Hydroxybutanoyl-CoA <=> Acetoacetyl-CoA. (S)-3-Hydroxybutanoyl-CoA + NAD+ <=> Acetoacetyl-CoA + NADH + H+ (R01975, EC 1.1.1.35). Catalysed by 3-hydroxyacyl-CoA dehydrogenase / enoyl-CoA hydratase / 3-hydroxybutyryl-CoA epimerase: BSQ44_20340; 3-hydroxyacyl-CoA dehydrogenase: BSQ44_18805.
(S)-3-Hydroxybutanoyl-CoA <=> Acetoacetyl-CoA. (S)-3-Hydroxybutanoyl-CoA + NADP+ <=> Acetoacetyl-CoA + NADPH + H+ (R01976, EC 1.1.1.157). Catalysed by 3-hydroxybutyryl-CoA dehydrogenase: BSQ44_23110.
(S)-3-Hydroxybutanoyl-CoA <=> (R)-3-Hydroxybutanoyl-CoA (R03276, EC 5.1.2.3). Catalysed by 3-hydroxyacyl-CoA dehydrogenase / enoyl-CoA hydratase / 3-hydroxybutyryl-CoA epimerase: BSQ44_20340.
(R)-3-Hydroxybutanoyl-CoA <=> Acetoacetyl-CoA. (R)-3-Hydroxybutanoyl-CoA + NADP+ <=> Acetoacetyl-CoA + NADPH + H+ (R01977, EC 1.1.1.36). Catalysed by acetoacetyl-CoA reductase: BSQ44_25100.
(R)-3-Hydroxybutanoyl-CoA <=> Poly-beta-hydroxybutyrate. n (R)-3-Hydroxybutanoyl-CoA <=> Poly-beta-hydroxybutyrate + n CoA (R04254, EC 2.3.1.304). Catalysed by poly[(R)-3-hydroxyalkanoate] polymerase subunit PhaC: BSQ44_14605.
Poly-beta-hydroxybutyrate <=> (R)-3-((R)-3-Hydroxybutanoyloxy)butanoate. Poly-beta-hydroxybutyrate + H2O <=> Poly[(R)-3-hydroxybutanoate]x + (R)-3-((R)-3-Hydroxybutanoyloxy)butanoate (R05118, EC 3.1.1.75). Catalysed by poly(3-hydroxybutyrate) depolymerase: BSQ44_02200.

Compounds on the reference map, across all species
Pyruvate; Acetyl-CoA; L-Glutamate; 2-Oxoglutarate; Succinate; Succinyl-CoA; Fumarate; Methanol; Butanoyl-CoA; Acetoacetate; Acetone; Succinate semialdehyde; Butanoic acid; Acetoacetyl-CoA; 4-Aminobutanoate; (S)-3-Hydroxy-3-methylglutaryl-CoA; (R)-Malate; Diacetyl; (R)-Acetoin; Crotonoyl-CoA; 4-Hydroxybutanoic acid; (R)-3-Hydroxybutanoate; (S)-3-Hydroxybutanoyl-CoA; Maleic acid; Butanal; (S)-Acetoin; Propan-2-ol; Vinylacetyl-CoA; Glutaconyl-1-CoA; Butanoylphosphate; 2-Hydroxyglutarate; (R,R)-Butane-2,3-diol; (S,S)-Butane-2,3-diol; 2-Hydroxyglutaryl-CoA; (R)-3-Hydroxybutanoyl-CoA; (R)-3-((R)-3-Hydroxybutanoyloxy)butanoate; (S)-2-Acetolactate; 1-Butanol; Poly-beta-hydroxybutyrate; 3-Butynoate; 3-Butyn-1-al; 3-Butyn-1-ol; 4-Hydroxybutyryl-CoA; Methyl acetate; meso-2,3-Butanediol; Propane; Butane

Name of this pathway: Butanoate metabolism - Aquibium oceanicum
KEGG pathway meso00650
Class: Metabolism > Carbohydrate metabolism

Related pathways
Glycolysis / Gluconeogenesis; Citrate cycle (TCA cycle); Alanine, aspartate and glutamate metabolism; Arginine and proline metabolism; Pyruvate metabolism; Vitamin B6 metabolism
